L-rhamnose metabolism in Loktanella salsilacus

Class: Carbohydrate metabolism. Proteins placed by automatic annotation (unreviewed entries).

Member: L-rhamnose mutarotase (EC 5.1.3.32). Genes: rhaM (SAMN04488004_1349, A0A1I4J885)
  alpha-L-rhamnose = beta-L-rhamnose [RHEA:25584]
